A KEGG organism pathway
Organism: Clostridioides difficile 630 (Prokaryotes > Bacteria > Clostridia > Clostridioides)
Derived from the reference map by orthology, which does not show that the pathway is active here.

Reaction sequence 1 (genes listed for only part of it)
Step 1: Pyruvate + Thiamin diphosphate => 2-(alpha-Hydroxyethyl)thiamine diphosphate. Reaction R00014. No gene is listed for this step.
Step 2: 2-(alpha-Hydroxyethyl)thiamine diphosphate + Enzyme N6-(lipoyl)lysine => [Dihydrolipoyllysine-residue acetyltransferase] S-acetyldihydrolipoyllysine + Thiamin diphosphate. Reaction R03270. No gene is listed for this step.
Step 3: [Dihydrolipoyllysine-residue acetyltransferase] S-acetyldihydrolipoyllysine <=> Acetyl-CoA + Enzyme N6-(dihydrolipoyl)lysine. Acetyl-CoA + Enzyme N6-(dihydrolipoyl)lysine <=> CoA + [Dihydrolipoyllysine-residue acetyltransferase] S-acetyldihydrolipoyllysine (R02569, EC 2.3.1.12). Catalysed by pyruvate dehydrogenase E2 component (dihydrolipoyllysine-residue acetyltransferase): acoC (CDIF630_00100).
  Alternative to steps 1-3: Pyruvate => Acetyl-CoA. Pyruvate + CoA + NAD+ <=> Acetyl-CoA + CO2 + NADH + H+ (R00209, EC 1.2.1.104). Catalysed by dihydrolipoyl dehydrogenase: acoL (CDIF630_00101), lpdA (CDIF630_00839); pyruvate dehydrogenase E2 component (dihydrolipoyllysine-residue acetyltransferase): acoC. Alternatively: 2 Reduced ferredoxin + Acetyl-CoA + CO2 + 2 H+ <=> 2 Oxidized ferredoxin + Pyruvate + CoA (R01196, EC 1.2.7.1, 1.2.7.11). Catalysed by 2-oxoglutarate/2-oxoacid ferredoxin oxidoreductase subunit alpha: vorB1 (CDIF630_00231), vorB2 (CDIF630_02431), vorB3 (CDIF630_02671); 2-oxoglutarate/2-oxoacid ferredoxin oxidoreductase subunit beta: vorA1 (CDIF630_00232), vorA2 (CDIF630_02430), vorA3 (CDIF630_02670); pyruvate-ferredoxin/flavodoxin oxidoreductase: pfo (CDIF630_02936). Alternatively: Pyruvate + CoA + Oxidized flavodoxin <=> Acetyl-CoA + CO2 + Reduced flavodoxin (R10866, EC 1.2.8.1). Catalysed by pyruvate-ferredoxin/flavodoxin oxidoreductase: pfo.
Step 4: Enzyme N6-(dihydrolipoyl)lysine <=> Enzyme N6-(lipoyl)lysine. Enzyme N6-(dihydrolipoyl)lysine + NAD+ <=> Enzyme N6-(lipoyl)lysine + NADH + H+ (R07618, EC 1.8.1.4). Catalysed by dihydrolipoyl dehydrogenase: acoL, lpdA.

Reaction sequence 2 (genes listed for only part of it)
Step 1: Acetyl-CoA + Oxaloacetate <=> Citrate. Reaction R00351. No gene is listed for this step.
Step 2: Citrate <=> Isocitrate. Citrate <=> cis-Aconitate + H2O (R01325, EC 4.2.1.3). Catalysed by aconitate hydratase A / 2-methylisocitrate dehydratase: acnB (CDIF630_00952). Then: Isocitrate <=> cis-Aconitate + H2O (R01900, EC 4.2.1.3). Catalysed by aconitate hydratase A / 2-methylisocitrate dehydratase: acnB. Alternatively: Citrate <=> Isocitrate (R01324, EC 4.2.1.3). Catalysed by aconitate hydratase A / 2-methylisocitrate dehydratase: acnB.
Step 3: Isocitrate <=> 2-Oxoglutarate. Isocitrate + NAD+ <=> 2-Oxoglutarate + CO2 + NADH + H+ (R00709, EC 1.1.1.41). Catalysed by isocitrate dehydrogenase (NAD+): icd (CDIF630_00953).
Step 4: 2-Oxoglutarate + Enzyme N6-(lipoyl)lysine => [Dihydrolipoyllysine-residue succinyltransferase] S-succinyldihydrolipoyllysine. Reaction R00621 then R03316 or R01700. No gene is listed for this step.
Step 5: [Dihydrolipoyllysine-residue succinyltransferase] S-succinyldihydrolipoyllysine <=> Succinyl-CoA + Enzyme N6-(dihydrolipoyl)lysine. Reaction R02570. No gene is listed for this step.
Step 6: Enzyme N6-(dihydrolipoyl)lysine <=> Enzyme N6-(lipoyl)lysine. Reaction R07618 (acoL, lpdA), as in step 4 of reaction sequence 1.
  Alternative to steps 4-5: 2-Oxoglutarate <=> Succinyl-CoA. 2 Reduced ferredoxin + Succinyl-CoA + CO2 + 2 H+ <=> 2 Oxidized ferredoxin + 2-Oxoglutarate + CoA (R01197, EC 1.2.7.11, 1.2.7.3). Catalysed by 2-oxoglutarate/2-oxoacid ferredoxin oxidoreductase subunit alpha: vorB1, vorB2, vorB3; 2-oxoglutarate/2-oxoacid ferredoxin oxidoreductase subunit beta: vorA1, vorA2, vorA3; 2-oxoglutarate ferredoxin oxidoreductase subunit delta: vorC1 (CDIF630_00230), vorC2 (CDIF630_02432), vorC3 (CDIF630_02672); 2-oxoglutarate ferredoxin oxidoreductase subunit gamma: vorA'1 (CDIF630_00233), vorA'2 (CDIF630_02429), vorA'3 (CDIF630_02669).
Step 7: Succinyl-CoA <=> Succinate. Succinyl-CoA + Acetate <=> Acetyl-CoA + Succinate (R10343, EC 2.8.3.18). Catalysed by succinyl-CoA:acetate CoA-transferase: cat1 (CDIF630_02582).
Step 8: Succinate <=> Fumarate. Reaction R02164. No gene is listed for this step.
Step 9: Fumarate <=> (S)-Malate. (S)-Malate <=> Fumarate + H2O (R01082, EC 4.2.1.2). Catalysed by fumarate hydratase subunit alpha: fumA (CDIF630_01139); fumarate hydratase subunit beta: fumB (CDIF630_01140).
Step 10: (S)-Malate => Oxaloacetate. Reaction R00342 or R00361. No gene is listed for this step.

Further reactions
  Pyruvate => Oxaloacetate. ATP + Pyruvate + HCO3- <=> ADP + Orthophosphate + Oxaloacetate (R00344, EC 6.4.1.1). Catalysed by pyruvate carboxylase: pycA (CDIF630_00083).

The pathway described above: Citrate cycle (TCA cycle) - Clostridioides difficile 630
KEGG pathway pdc00020
Class: Metabolism > Carbohydrate metabolism

Modules complete in this genome
  Pyruvate oxidation, pyruvate => acetyl-CoA (M00307)
